# Carotenoid biosynthesis - Roseobacter fucihabitans
KEGG pathway rfu00906
Organism: Roseobacter fucihabitans (Prokaryotes > Bacteria > Alphaproteobacteria > Roseobacter)
Projected from a reference pathway through KEGG orthologs, so not all of it need apply to this organism.
Class: Metabolism > Metabolism of terpenoids and polyketides

Lycopene biosynthesis, geranylgeranyl-PP => lycopene (module M00097, complete in this genome):
Step 1: Geranylgeranyl diphosphate => Prephytoene diphosphate. 2 Geranylgeranyl diphosphate <=> Diphosphate + Prephytoene diphosphate (R02065, EC 2.5.1.32). Catalysed by 15-cis-phytoene synthase: ROLI_002680.
Step 2: Prephytoene diphosphate => 15-cis-Phytoene. Prephytoene diphosphate <=> Diphosphate + 15-cis-Phytoene (R04218, EC 2.5.1.32). Catalysed by 15-cis-phytoene synthase: ROLI_002680.
Step 3: 15-cis-Phytoene => 15,9'-dicis-Phytofluene. Reaction R09653. No gene is listed for this step.
Step 4: 15,9'-dicis-Phytofluene => 9,15,9'-tricis-zeta-Carotene. Reaction R09654. No gene is listed for this step.
Step 5: 9,15,9'-tricis-zeta-Carotene => 9,9'-dicis-zeta-Carotene. Reaction R09655. No gene is listed for this step.
Step 6: 9,9'-dicis-zeta-Carotene => 7,9,9'-tricis-Neurosporene. Reaction R09656. No gene is listed for this step.
Step 7: 7,9,9'-tricis-Neurosporene => 7,9,7',9'-tetracis-Lycopene. Reaction R09658. No gene is listed for this step.
Step 8: 7,9,7',9'-tetracis-Lycopene => Lycopene. Reaction R07512. No gene is listed for this step.
Step 9: From the product of step 2: 15-cis-Phytoene => all-trans-Phytofluene. 15-cis-Phytoene + Acceptor <=> all-trans-Phytofluene + Reduced acceptor (R09692, EC 1.3.99.28, 1.3.99.29, 1.3.99.31). Catalysed by phytoene desaturase: crtI (ROLI_002670).
Step 10: all-trans-Phytofluene => all-trans-zeta-Carotene. all-trans-Phytofluene + Acceptor <=> all-trans-zeta-Carotene + Reduced acceptor (R04787, EC 1.3.99.28, 1.3.99.29, 1.3.99.31). Catalysed by phytoene desaturase: crtI.
Step 11: all-trans-zeta-Carotene => all-trans-Neurosporene. all-trans-zeta-Carotene + Reduced acceptor + Oxygen <=> all-trans-Neurosporene + 2 H2O + Acceptor (R04798, EC 1.3.99.26, 1.3.99.28, 1.3.99.31). Catalysed by phytoene desaturase: crtI.
Step 12: all-trans-Neurosporene => Lycopene. all-trans-Neurosporene + Reduced acceptor + Oxygen <=> Lycopene + Acceptor + 2 H2O (R04800, EC 1.3.99.26, 1.3.99.31). Catalysed by phytoene desaturase: crtI.

Spirilloxanthin biosynthesis, bacteria, lycopene => spirilloxanthin (module M01039, complete in this genome):
Step 1: Lycopene => 1-Hydroxy-1,2-dihydrolycopene. Lycopene + H2O <=> 1-Hydroxy-1,2-dihydrolycopene (R07519, EC 4.2.1.131). Catalysed by carotenoid 1,2-hydratase: crtC (ROLI_040990).
Step 2: 1-Hydroxy-1,2-dihydrolycopene => 3,4-Dehydrorhodopin. 1-Hydroxy-1,2-dihydrolycopene + Acceptor <=> 3,4-Dehydrorhodopin + Reduced acceptor (R07520, EC 1.3.99.27). Catalysed by 1-hydroxycarotenoid 3,4-desaturase: crtD (ROLI_040980).
Step 3: 3,4-Dehydrorhodopin => Anhydrorhodovibrin. 3,4-Dehydrorhodopin + S-Adenosyl-L-methionine <=> Anhydrorhodovibrin + S-Adenosyl-L-homocysteine (R07521, EC 2.1.1.210). Catalysed by demethylspheroidene O-methyltransferase: crtF (ROLI_040960).
Step 4: Anhydrorhodovibrin => Rhodovibrin. Anhydrorhodovibrin + H2O <=> Rhodovibrin (R07522, EC 4.2.1.131). Catalysed by carotenoid 1,2-hydratase: crtC.
Step 5: Rhodovibrin <=> Hydroxyspirilloxanthin (R07523, EC 1.3.99.27). Catalysed by 1-hydroxycarotenoid 3,4-desaturase: crtD.
Step 6: Hydroxyspirilloxanthin => Spirilloxanthin. Hydroxyspirilloxanthin + S-Adenosyl-L-methionine <=> Spirilloxanthin + S-Adenosyl-L-homocysteine (R07524, EC 2.1.1.210). Catalysed by demethylspheroidene O-methyltransferase: crtF.

Further reactions:
gamma-Carotene => 1'-Hydroxy-gamma-carotene. gamma-Carotene + H2O <=> 1'-Hydroxy-gamma-carotene (R07516, EC 4.2.1.131). Catalysed by carotenoid 1,2-hydratase: crtC.
1'-Hydroxy-1',2'-dihydro-beta,psi-caroten-4'-one => Thiothece-474. 1'-Hydroxy-1',2'-dihydro-beta,psi-caroten-4'-one + S-Adenosyl-L-methionine <=> Thiothece-474 + S-Adenosyl-L-homocysteine (R12753, EC 2.1.1.210). Catalysed by demethylspheroidene O-methyltransferase: crtF.
Prephytoene diphosphate => 15-cis-Phytoene. Prephytoene diphosphate <=> all-trans-Phytoene + Diphosphate (R07270, EC 2.5.1.32). Catalysed by 15-cis-phytoene synthase: ROLI_002680.
all-trans-Neurosporene => Chloroxanthin. all-trans-Neurosporene + H2O <=> Chloroxanthin (R07532, EC 4.2.1.131). Catalysed by carotenoid 1,2-hydratase: crtC.
Chloroxanthin => 3,4-Dihydrospheroidene. Chloroxanthin + S-Adenosyl-L-methionine <=> 3,4-Dihydrospheroidene + S-Adenosyl-L-homocysteine (R07533, EC 2.1.1.210). Catalysed by demethylspheroidene O-methyltransferase: crtF.
Chloroxanthin <=> Demethylspheroidene (R07534, EC 1.3.99.27). Catalysed by 1-hydroxycarotenoid 3,4-desaturase: crtD.
Demethylspheroidene => Spheroidene. Demethylspheroidene + S-Adenosyl-L-methionine <=> Spheroidene + S-Adenosyl-L-homocysteine (R07535, EC 2.1.1.210). Catalysed by demethylspheroidene O-methyltransferase: crtF.
Spheroidene => Hydroxyspheroidene. Spheroidene + H2O <=> Hydroxyspheroidene (R07536, EC 4.2.1.131). Catalysed by carotenoid 1,2-hydratase: crtC.
Hydroxyspheroidene => Hydroxyspheroidenone. Hydroxyspheroidene + 2 Oxygen + 4 Reduced ferredoxin + 4 H+ <=> Hydroxyspheroidenone + 3 H2O + 4 Oxidized ferredoxin (R07538, EC 1.14.15.9). Catalysed by spheroidene monooxygenase: crtA (ROLI_002660).
Spheroidene => Spheroidenone. Spheroidene + 2 Oxygen + 4 Reduced ferredoxin + 4 H+ <=> Spheroidenone + 3 H2O + 4 Oxidized ferredoxin (R07537, EC 1.14.15.9). Catalysed by spheroidene monooxygenase: crtA.
Spheroidenone => Hydroxyspheroidenone. Spheroidenone + H2O <=> Hydroxyspheroidenone (R07539, EC 4.2.1.131). Catalysed by carotenoid 1,2-hydratase: crtC.
1-Hydroxy-1,2-dihydrolycopene => 3,4-Dihydroanhydrorhodovibrin. 1-Hydroxy-1,2-dihydrolycopene + S-Adenosyl-L-methionine <=> 3,4-Dihydroanhydrorhodovibrin + S-Adenosyl-L-homocysteine (R07527, EC 2.1.1.210). Catalysed by demethylspheroidene O-methyltransferase: crtF.
3,4-Dihydroanhydrorhodovibrin => 3',4'-Dihydrorhodovibrin. 3,4-Dihydroanhydrorhodovibrin + H2O <=> 3',4'-Dihydrorhodovibrin (R07528, EC 4.2.1.131). Catalysed by carotenoid 1,2-hydratase: crtC.
3',4'-Dihydrorhodovibrin => 3,4,3',4'-Tetrahydrospirilloxanthin. 3',4'-Dihydrorhodovibrin + S-Adenosyl-L-methionine <=> 3,4,3',4'-Tetrahydrospirilloxanthin + S-Adenosyl-L-homocysteine (R07529, EC 2.1.1.210). Catalysed by demethylspheroidene O-methyltransferase: crtF.
Spirilloxanthin => 2-Ketospirilloxanthin. Spirilloxanthin + 2 Oxygen + 4 Reduced ferredoxin + 4 H+ <=> 2-Ketospirilloxanthin + 3 H2O + 4 Oxidized ferredoxin (R07525, EC 1.14.15.9). Catalysed by spheroidene monooxygenase: crtA.
2-Ketospirilloxanthin => 2,2'-Diketospirilloxanthin. 2-Ketospirilloxanthin + 2 Oxygen + 4 Reduced ferredoxin + 4 H+ <=> 2,2'-Diketospirilloxanthin + 3 H2O + 4 Oxidized ferredoxin (R07526, EC 1.14.15.9). Catalysed by spheroidene monooxygenase: crtA.
Chlorobactene => Hydroxychlorobactene. Chlorobactene + H2O <=> Hydroxychlorobactene (R07543, EC 4.2.1.131). Catalysed by carotenoid 1,2-hydratase: crtC.
1'-Hydroxy-gamma-carotene <=> 1'-Hydroxytorulene (R07517, EC 1.14.99.-). Catalysed by 1-hydroxycarotenoid 3,4-desaturase: crtD.

Modules complete in this genome:
Lycopene biosynthesis, geranylgeranyl-PP => lycopene (M00097)
Spirilloxanthin biosynthesis, bacteria, lycopene => spirilloxanthin (M01039)
